Pathway: Valine, leucine and isoleucine biosynthesis - Actinomadura welshii
KEGG pathway aws00290
Organism: Actinomadura welshii (Prokaryotes > Bacteria > Actinomycetota > Actinomadura)
Derived from the reference map by orthology, which does not show that the pathway is active here.
Class: Metabolism > Amino acid metabolism

Valine/isoleucine biosynthesis, pyruvate => valine / 2-oxobutanoate => isoleucine (module M00019, complete in this genome):
(1) Pyruvate => (S)-2-Acetolactate. (S)-2-Acetolactate + CO2 <=> 2 Pyruvate (R00226, EC 2.2.1.6). Catalysed by acetolactate synthase I/II/III large subunit: ACN3XK_16065, ACN3XK_16625, ACN3XK_45095, ACN3XK_46060, ACN3XK_58120; acetolactate synthase I/III small subunit: ilvN (ACN3XK_45090), ilvN (ACN3XK_46055).
(2) (S)-2-Acetolactate <=> 3-Hydroxy-3-methyl-2-oxobutanoic acid (R05071, EC 1.1.1.86). Catalysed by ketol-acid reductoisomerase: ilvC (ACN3XK_45085), ilvC (ACN3XK_46050).
(3) 3-Hydroxy-3-methyl-2-oxobutanoic acid <=> (R)-2,3-Dihydroxy-3-methylbutanoate. (R)-2,3-Dihydroxy-3-methylbutanoate + NADP+ <=> 3-Hydroxy-3-methyl-2-oxobutanoic acid + NADPH + H+ (R04440, EC 1.1.1.86). Catalysed by ketol-acid reductoisomerase: ilvC.
Alternative to steps 2-3: (S)-2-Acetolactate => (R)-2,3-Dihydroxy-3-methylbutanoate. (R)-2,3-Dihydroxy-3-methylbutanoate + NADP+ <=> (S)-2-Acetolactate + NADPH + H+ (R04439, EC 1.1.1.86). Catalysed by ketol-acid reductoisomerase: ilvC.
(4) (R)-2,3-Dihydroxy-3-methylbutanoate => 3-Methyl-2-oxobutanoic acid. (R)-2,3-Dihydroxy-3-methylbutanoate <=> 3-Methyl-2-oxobutanoic acid + H2O (R04441, EC 4.2.1.9). Catalysed by dihydroxy-acid dehydratase: ilvD (ACN3XK_16240), ilvD (ACN3XK_16805), ilvD (ACN3XK_26670), ilvD (ACN3XK_26705).
(5) 3-Methyl-2-oxobutanoic acid => L-Valine. L-Valine + 2-Oxoglutarate <=> 3-Methyl-2-oxobutanoic acid + L-Glutamate (R01214, EC 2.6.1.42). Catalysed by branched-chain amino acid aminotransferase: ACN3XK_26040, ACN3XK_26100, ACN3XK_45055, ACN3XK_46020.
(6) New starting compound: 2-Oxobutanoate => (S)-2-Aceto-2-hydroxybutanoate. Pyruvate + 2-Oxobutanoate <=> (S)-2-Aceto-2-hydroxybutanoate + CO2 (R08648, EC 2.2.1.6). Catalysed by acetolactate synthase I/II/III large subunit: ACN3XK_16065, ACN3XK_16625, ACN3XK_45095, ACN3XK_46060, ACN3XK_58120; acetolactate synthase I/III small subunit: ilvN.
(7) (S)-2-Aceto-2-hydroxybutanoate <=> (R)-3-Hydroxy-3-methyl-2-oxopentanoate (R05069, EC 1.1.1.86). Catalysed by ketol-acid reductoisomerase: ilvC.
(8) (R)-3-Hydroxy-3-methyl-2-oxopentanoate <=> (R)-2,3-Dihydroxy-3-methylpentanoate. (R)-2,3-Dihydroxy-3-methylpentanoate + NADP+ <=> (R)-3-Hydroxy-3-methyl-2-oxopentanoate + NADPH + H+ (R05068, EC 1.1.1.86). Catalysed by ketol-acid reductoisomerase: ilvC.
(9) (R)-2,3-Dihydroxy-3-methylpentanoate => (S)-3-Methyl-2-oxopentanoic acid. (R)-2,3-Dihydroxy-3-methylpentanoate <=> (S)-3-Methyl-2-oxopentanoic acid + H2O (R05070, EC 4.2.1.9). Catalysed by dihydroxy-acid dehydratase: ilvD.
(10) (S)-3-Methyl-2-oxopentanoic acid => L-Isoleucine. L-Isoleucine + 2-Oxoglutarate <=> (S)-3-Methyl-2-oxopentanoic acid + L-Glutamate (R02199, EC 2.6.1.42). Catalysed by branched-chain amino acid aminotransferase: ACN3XK_26040, ACN3XK_26100, ACN3XK_45055, ACN3XK_46020.

Leucine biosynthesis, 2-oxoisovalerate => 2-oxoisocaproate (module M00432, complete in this genome):
(1) 3-Methyl-2-oxobutanoic acid + Acetyl-CoA => alpha-Isopropylmalate. alpha-Isopropylmalate + CoA <=> Acetyl-CoA + 3-Methyl-2-oxobutanoic acid + H2O (R01213, EC 2.3.3.13). Catalysed by 2-isopropylmalate synthase: leuA (ACN3XK_41875), leuA (ACN3XK_43535), cimA (ACN3XK_45050), cimA (ACN3XK_46015), ACN3XK_66385.
(2) alpha-Isopropylmalate <=> (2R,3S)-3-Isopropylmalate. alpha-Isopropylmalate <=> 2-Isopropylmaleate + H2O (R03968, EC 4.2.1.33). Catalysed by 3-isopropylmalate/(R)-2-methylmalate dehydratase large subunit: leuC (ACN3XK_44855), leuC (ACN3XK_45750); 3-isopropylmalate/(R)-2-methylmalate dehydratase small subunit: leuD (ACN3XK_44850), leuD (ACN3XK_45745). Then: (2R,3S)-3-Isopropylmalate <=> 2-Isopropylmaleate + H2O (R04001, EC 4.2.1.33). Catalysed by 3-isopropylmalate/(R)-2-methylmalate dehydratase large subunit: leuC; 3-isopropylmalate/(R)-2-methylmalate dehydratase small subunit: leuD.
(3) (2R,3S)-3-Isopropylmalate => 4-Methyl-2-oxopentanoate. (2R,3S)-3-Isopropylmalate + NAD+ <=> (2S)-2-Isopropyl-3-oxosuccinate + NADH + H+ (R04426, EC 1.1.1.85). Catalysed by 3-isopropylmalate dehydrogenase: ACN3XK_45060, ACN3XK_46025. Then: 4-Methyl-2-oxopentanoate + CO2 <=> (2S)-2-Isopropyl-3-oxosuccinate (R01652). Non-enzymatic.

Isoleucine biosynthesis, pyruvate => 2-oxobutanoate (module M00535, partly present):
(1) Pyruvate => (R)-2-Methylmalate. Reaction R07399. No gene is listed for this step.
(2) (R)-2-Methylmalate => 2-Methylmaleate. (R)-2-Methylmalate <=> 2-Methylmaleate + H2O (R03896, EC 4.2.1.35). Catalysed by 3-isopropylmalate/(R)-2-methylmalate dehydratase large subunit: leuC; 3-isopropylmalate/(R)-2-methylmalate dehydratase small subunit: leuD.
(3) 2-Methylmaleate => D-erythro-3-Methylmalate. 2-Methylmaleate + H2O <=> D-erythro-3-Methylmalate (R03898, EC 4.2.1.35). Catalysed by 3-isopropylmalate/(R)-2-methylmalate dehydratase large subunit: leuC; 3-isopropylmalate/(R)-2-methylmalate dehydratase small subunit: leuD.
(4) D-erythro-3-Methylmalate => 2-Oxobutanoate. 2-Oxobutanoate + CO2 + NADH + H+ <=> D-erythro-3-Methylmalate + NAD+ (R00994, EC 1.1.1.85). Catalysed by 3-isopropylmalate dehydrogenase: ACN3XK_45060, ACN3XK_46025.

Further reactions:
L-Threonine => 2-Oxobutanoate. L-Threonine <=> 2-Oxobutanoate + Ammonia (R00996, EC 4.3.1.19). Catalysed by threonine dehydratase: ilvA (ACN3XK_11820), ilvA (ACN3XK_12875), ACN3XK_19095, ACN3XK_21000, ACN3XK_23165, ACN3XK_53550, ACN3XK_54905, ACN3XK_58745, ACN3XK_59575, ACN3XK_64840.
3-Methyl-2-oxobutanoic acid <=> L-Valine. L-Valine + Pyruvate <=> 3-Methyl-2-oxobutanoic acid + L-Alanine (R01215, EC 2.6.1.66). Catalysed by alanine-synthesizing transaminase: ACN3XK_17850, ACN3XK_18495.
L-Leucine <=> 4-Methyl-2-oxopentanoate. L-Leucine + 2-Oxoglutarate <=> 4-Methyl-2-oxopentanoate + L-Glutamate (R01090, EC 2.6.1.42). Catalysed by branched-chain amino acid aminotransferase: ACN3XK_26040, ACN3XK_26100, ACN3XK_45055, ACN3XK_46020.

Modules complete in this genome:
Valine/isoleucine biosynthesis, pyruvate => valine / 2-oxobutanoate => isoleucine (M00019)
Isoleucine biosynthesis, threonine => 2-oxobutanoate => isoleucine (M00570)
Leucine biosynthesis, 2-oxoisovalerate => 2-oxoisocaproate (M00432)
